MapMan bin: Vesicle trafficking > endocytic trafficking > ESCRT-mediated sorting > ESCRT-III complex > regulatory component PROS
Species: Eragrostis curvula
Database: MapMan bin assignment (PLAZA 5.0)
Identifier: 22.4.1.3.8
Parent bin: Vesicle trafficking > endocytic trafficking > ESCRT-mediated sorting > ESCRT-III complex

Genes assigned to this bin (2):
- EJB05_52341
- EJB05_54784
